Organism: Drechslerella stenobrocha 248. Proteins placed by automatic annotation (unreviewed entries).

Member: trimethyllysine dioxygenase (EC 1.14.11.8). Genes: DRE_04606 (W7I1V8)
  N(6),N(6),N(6)-trimethyl-L-lysine + 2-oxoglutarate + O2 = (3S)-3-hydroxy-N(6),N(6),N(6)-trimethyl-L-lysine + succinate + CO2 [RHEA:14181]

Pathway: carnitine biosynthesis (amine and polyamine biosynthesis) in Drechslerella stenobrocha 248.
